A KEGG organism pathway
Organism: Carettochelys insculpta (pitted-shelled turtle) (Eukaryotes > Animals > Reptiles > Testudines)
Projected from a reference pathway through KEGG orthologs, so not all of it need apply to this organism.
Only part of this genome's gene assignments is listed here.

[Reaction sequence 1]
Step 1: Acetyl-CoA <=> Acetoacetyl-CoA. 2 Acetyl-CoA <=> CoA + Acetoacetyl-CoA (R00238, EC 2.3.1.9). Catalysed by acetyl-CoA C-acetyltransferase: ACAT1 (142008061), ACAT2 (142011220).
Step 2: Acetoacetyl-CoA + Acetyl-CoA => (S)-3-Hydroxy-3-methylglutaryl-CoA. (S)-3-Hydroxy-3-methylglutaryl-CoA + CoA <=> Acetyl-CoA + H2O + Acetoacetyl-CoA (R01978, EC 2.3.3.10). Catalysed by hydroxymethylglutaryl-CoA synthase: HMGCS1 (142013778), HMGCS2 (142017633).
Step 3: (S)-3-Hydroxy-3-methylglutaryl-CoA => (R)-Mevalonate. (R)-Mevalonate + CoA + 2 NADP+ <=> (S)-3-Hydroxy-3-methylglutaryl-CoA + 2 NADPH + 2 H+ (R02082, EC 1.1.1.34). Catalysed by hydroxymethylglutaryl-CoA reductase (NADPH): HMGCR (142013701).
Step 4: (R)-Mevalonate => (R)-5-Phosphomevalonate. ATP + (R)-Mevalonate <=> ADP + (R)-5-Phosphomevalonate (R02245, EC 2.7.1.36). Catalysed by mevalonate kinase: MVK (142022511).
Step 5: (R)-5-Phosphomevalonate => (R)-5-Diphosphomevalonate. ATP + (R)-5-Phosphomevalonate <=> ADP + (R)-5-Diphosphomevalonate (R03245, EC 2.7.4.2). Catalysed by phosphomevalonate kinase: PMVK (142003714).
Step 6: (R)-5-Diphosphomevalonate => Isopentenyl diphosphate. ATP + (R)-5-Diphosphomevalonate <=> ADP + Orthophosphate + Isopentenyl diphosphate + CO2 (R01121, EC 4.1.1.33). Catalysed by diphosphomevalonate decarboxylase: MVD (142020713).
Step 7: Isopentenyl diphosphate <=> Dimethylallyl diphosphate (R01123, EC 5.3.3.2). Catalysed by isopentenyl-diphosphate Delta-isomerase: 142008103.

[Reaction sequence 2]
Step 1: Dimethylallyl diphosphate + Isopentenyl diphosphate => Geranyl diphosphate. Dimethylallyl diphosphate + Isopentenyl diphosphate <=> Diphosphate + Geranyl diphosphate (R01658, EC 2.5.1.1). Catalysed by farnesyl diphosphate synthase: FDPS (142003723); geranylgeranyl diphosphate synthase, type III: GGPS1 (142011147).
Step 2: Geranyl diphosphate + Isopentenyl diphosphate => trans,trans-Farnesyl diphosphate. Geranyl diphosphate + Isopentenyl diphosphate <=> Diphosphate + trans,trans-Farnesyl diphosphate (R02003, EC 2.5.1.10). Catalysed by farnesyl diphosphate synthase: FDPS; geranylgeranyl diphosphate synthase, type III: GGPS1.
Step 3: trans,trans-Farnesyl diphosphate + Isopentenyl diphosphate => Geranylgeranyl diphosphate. trans,trans-Farnesyl diphosphate + Isopentenyl diphosphate <=> Diphosphate + Geranylgeranyl diphosphate (R02061, EC 2.5.1.29). Catalysed by geranylgeranyl diphosphate synthase, type III: GGPS1.

[Further reactions]
trans,trans-Farnesyl diphosphate => ditrans,polycis-Polyprenyl diphosphate. trans,trans-Farnesyl diphosphate + n Isopentenyl diphosphate <=> ditrans,polycis-Polyprenyl diphosphate + n Diphosphate (R05556, EC 2.5.1.87). Catalysed by ditrans,polycis-polyprenyl diphosphate synthase: DHDDS (142001181); dehydrodolichyl diphosphate syntase complex subunit NUS1: NUS1 (142010447).
trans,trans-Farnesyl diphosphate => all-trans-Decaprenyl diphosphate. trans,trans-Farnesyl diphosphate + 7 Isopentenyl diphosphate <=> all-trans-Decaprenyl diphosphate + 7 Diphosphate (R09249, EC 2.5.1.91). Catalysed by decaprenyl-diphosphate synthase subunit 1: PDSS1 (142008068); decaprenyl-diphosphate synthase subunit 2: PDSS2 (142011400).
trans,trans-Farnesyl diphosphate => S-Farnesyl protein. trans,trans-Farnesyl diphosphate + Protein-cysteine <=> S-Farnesyl protein + Diphosphate (R09844, EC 2.5.1.58). Catalysed by protein farnesyltransferase subunit beta: FNTB (142014895); protein farnesyltransferase/geranylgeranyltransferase type-1 subunit alpha: FNTA (142013340).
S-Farnesyl protein => Protein C-terminal S-farnesyl-L-cysteine. S-Farnesyl protein + H2O <=> Protein C-terminal S-farnesyl-L-cysteine + Peptide (R09845, EC 3.4.24.84). Catalysed by STE24 endopeptidase: ZMPSTE24 (142001372); intramembrane prenyl-peptidase: RCE1 (142019370).
Protein C-terminal S-farnesyl-L-cysteine => Protein C-terminal S-farnesyl-L-cysteine methyl ester. S-Adenosyl-L-methionine + Protein C-terminal S-farnesyl-L-cysteine <=> S-Adenosyl-L-homocysteine + Protein C-terminal S-farnesyl-L-cysteine methyl ester (R04496, EC 2.1.1.100). Catalysed by protein-S-isoprenylcysteine O-methyltransferase: ICMT (142001073).
Farnesylcysteine => 2-trans,6-trans-Farnesal. Farnesylcysteine + Oxygen + H2O <=> 2-trans,6-trans-Farnesal + L-Cysteine + Hydrogen peroxide (R09562, EC 1.8.3.5, 1.8.3.6). Catalysed by prenylcysteine oxidase / farnesylcysteine lyase: PCYOX1 (142004281), PCYOX1L (142021269).

Name of this pathway: Terpenoid backbone biosynthesis - Carettochelys insculpta (pitted-shelled turtle)
KEGG pathway ciz00900
Class: Metabolism > Metabolism of terpenoids and polyketides

[Modules complete in this genome]
C10-C20 isoprenoid biosynthesis, non-plant eukaryotes (M00367)
C5 isoprenoid biosynthesis, mevalonate pathway (M00095)
